A KEGG organism pathway
Organism: Fragilariopsis cylindrus (Eukaryotes > Protists > Stramenopiles > Diatoms)
The steps and any description are KEGG's general ones. This genome's genes are matched to them by orthology.
Only part of this genome's gene assignments is listed here.

## Genes
FRACYDRAFT_267694: eukaryotic translation initiation factor 2 subunit alpha [K03237]
FRACYDRAFT_184626: putative nucleotide-diphospho-sugar transferase [K03241]
FRACYDRAFT_185715: hypothetical protein [K04043]
FRACYDRAFT_185425: mitochondrial chaperonin [K04077; EC 5.6.1.7]
FRACYDRAFT_211084: CPN60 protein [K04077; EC 5.6.1.7]
FRACYDRAFT_274417: heat shock protein Hsp90 [K04079]
FRACYDRAFT_267723: autophagy-related protein 8 [K08341]
FRACYDRAFT_205828: heat shock protein 70 [K09490; EC 5.6.1.10]
FRACYDRAFT_229928: heat shock protein 70 [K09490; EC 5.6.1.10]
FRACYDRAFT_232623: hypothetical protein [K11137]
FRACYDRAFT_t138: tRNA-Met [K14230]
FRACYDRAFT_t151: tRNA-Met [K14230]
FRACYDRAFT_t23: tRNA-Met [K14230]
FRACYDRAFT_t3: tRNA-Met [K14230]
FRACYDRAFT_t44: tRNA-Met [K14230]
FRACYDRAFT_236258: hypothetical protein [K20403]
FRACYDRAFT_191546: Peptidase_M48-domain-containing protein [K23010; EC 3.4.24.-]
FRACYDRAFT_275688: Peptidase_M48-domain-containing protein [K23010; EC 3.4.24.-]

The pathway described above: Integrated stress response (ISR) signaling pathway - Fragilariopsis cylindrus
KEGG pathway fcy04156
Class: Cellular Processes > Cell growth and death
